EMBL GEMs Pseudoclavibacter soli DSM 23366: Cell Envelope Biosynthesis
Organism: Pseudoclavibacter soli DSM 23366
96 reactions and 30 genes.
The model file names no subsystems; reactions are grouped by the subsystem or pathway that their identifiers have in BiGG, VMH, KEGG or MetaCyc, so a group may be only a fragment of its pathway.

reaction | equation | compartment | EC | gene rule | PMID
3-oxoacyl-[acyl-carrier-protein] reductase (n-C4:0) | Acetoacetyl-ACP + H+ + NADPH <-> (3R)-3-Hydroxyacyl-[acyl-carrier protein] + NADP+ | cytosol | 1.1.1.100 | WP_036961992.1 or WP_051223942.1 | -
3-hydroxyacyl-[acyl-carrier-protein] dehydratase (n-C4:0) | (3R)-3-Hydroxyacyl-[acyl-carrier protein] -> But-2-enoyl-[acyl-carrier protein] + H2O | cytosol | 4.2.1.58 | - | -
Enoyl-[acyl-carrier-protein] reductase (NADH) (n-C4:0) | But-2-enoyl-[acyl-carrier protein] + H+ + NADH -> Butyryl-ACP (n-C4:0ACP) + NAD+ | cytosol | 2.3.1.- | - | -
3-oxoacyl-[acyl-carrier-protein] synthase (n-C6:0) | Butyryl-ACP (n-C4:0ACP) + H+ + Malonyl-[acyl-carrier protein] -> 3-Oxohexanoyl-[acyl-carrier protein] + Acyl carrier protein + CO2 | cytosol | 2.3.1.86 | WP_028245497.1 | -
3-oxoacyl-[acyl-carrier-protein] reductase (n-C6:0) | 3-Oxohexanoyl-[acyl-carrier protein] + H+ + NADPH <-> (R)-3-Hydroxyhexanoyl-[acyl-carrier protein] + NADP+ | cytosol | 2.3.1.86 | WP_036961992.1 or WP_051223942.1 | -
3-hydroxyacyl-[acyl-carrier-protein] dehydratase (n-C6:0) | (R)-3-Hydroxyhexanoyl-[acyl-carrier protein] -> H2O + Trans-Hex-2-enoyl-[acyl-carrier protein] | cytosol | 4.2.1.59 | - | -
Enoyl-[acyl-carrier-protein] reductase (NADH) (n-C6:0) | H+ + NADH + Trans-Hex-2-enoyl-[acyl-carrier protein] -> Hexanoyl-ACP (n-C6:0ACP) + NAD+ | cytosol | 2.3.1.- | - | -
3-oxoacyl-[acyl-carrier-protein] synthase (n-C8:0) | H+ + Hexanoyl-ACP (n-C6:0ACP) + Malonyl-[acyl-carrier protein] -> 3-Oxooctanoyl-[acyl-carrier protein] + Acyl carrier protein + CO2 | cytosol | 2.3.1.86 | WP_028245497.1 | -
3-oxoacyl-[acyl-carrier-protein] reductase (n-C8:0) | 3-Oxooctanoyl-[acyl-carrier protein] + H+ + NADPH <-> (R)-3-Hydroxyoctanoyl-[acyl-carrier protein] + NADP+ | cytosol | 2.3.1.86 | WP_036961992.1 or WP_051223942.1 | -
Acyl-[acyl-carrier-protein] synthetase (n-C14:0) | Acyl carrier protein + ATP + Tetradecanoate (n-C14:0) -> AMP + Myristoyl-ACP (n-C14:0ACP) + Diphosphate | cytosol | 6.2.1.20 | - | -
3-oxoacyl-[acyl-carrier-protein] synthase (n-C16:0) | H+ + Malonyl-[acyl-carrier protein] + Myristoyl-ACP (n-C14:0ACP) -> 3-Oxohexadecanoyl-[acyl-carrier protein] + Acyl carrier protein + CO2 | cytosol | 2.3.1.86 | WP_028245497.1 | -
3-oxoacyl-[acyl-carrier-protein] reductase (n-C16:0) | 3-Oxohexadecanoyl-[acyl-carrier protein] + H+ + NADPH <-> R-3-hydroxypalmitoyl-[acyl-carrier protein] + NADP+ | cytosol | 2.3.1.86 | WP_036961992.1 or WP_051223942.1 | -
3-hydroxyacyl-[acyl-carrier-protein] dehydratase (n-C16:0) | R-3-hydroxypalmitoyl-[acyl-carrier protein] -> H2O + Trans-Hexadec-2-enoyl-[acyl-carrier protein] | cytosol | 4.2.1.59 | - | -
Enoyl-[acyl-carrier-protein] reductase (NADH) (n-C16:0) | H+ + NADH + Trans-Hexadec-2-enoyl-[acyl-carrier protein] -> NAD+ + Palmitoyl-ACP (n-C16:0ACP) | cytosol | 1.3.1.9 | - | -
3-oxoacyl-[acyl-carrier-protein] synthase (n-C18:0) | H+ + Malonyl-[acyl-carrier protein] + Palmitoyl-ACP (n-C16:0ACP) -> 3-Oxooctadecanoyl-[acyl-carrier protein] + Acyl carrier protein + CO2 | cytosol | 2.3.1.41 | WP_028245497.1 | -
3-oxoacyl-[acyl-carrier-protein] reductase (n-C18:0) | 3-Oxooctadecanoyl-[acyl-carrier protein] + H+ + NADPH <-> (R)-3-Hydroxyoctadecanoyl-[acyl-carrier protein] + NADP+ | cytosol | 1.1.1.100 | WP_036961992.1 or WP_051223942.1 | -
3-hydroxyacyl-[acyl-carrier-protein] dehydratase (n-C18:0) | (R)-3-Hydroxyoctadecanoyl-[acyl-carrier protein] -> H2O + Trans-octadec-2-enoyl-[acyl-carrier protein] | cytosol | 4.2.1.61 | - | -
Enoyl-[acyl-carrier-protein] reductase (NADH) (n-C18:0) | H+ + NADH + Trans-octadec-2-enoyl-[acyl-carrier protein] -> NAD+ + Octadecanoyl-ACP (n-C18:0ACP) | cytosol | 1.3.1.9 | - | -
Acyl-[acyl-carrier-protein] synthetase  (n-C18:0) | Acyl carrier protein + ATP + Octadecanoate (n-C18:0) -> AMP + Octadecanoyl-ACP (n-C18:0ACP) + Diphosphate | cytosol | 6.2.1.20 | - | -
Acyl-[acyl-carrier-protein] synthetase  (n-C12:0) | Acyl carrier protein + ATP + Dodecanoate (n-C12:0) -> AMP + Dodecanoyl-ACP (n-C12:0ACP) + Diphosphate | cytosol | 6.2.1. | - | -
3-oxoacyl-[acyl-carrier-protein] synthase (n-C14:0) | Dodecanoyl-ACP (n-C12:0ACP) + H+ + Malonyl-[acyl-carrier protein] -> 3-Oxotetradecanoyl-[acyl-carrier protein] + Acyl carrier protein + CO2 | cytosol | 2.3.1.86 | WP_028245497.1 | -
3-oxoacyl-[acyl-carrier-protein] reductase (n-C14:0) | 3-Oxotetradecanoyl-[acyl-carrier protein] + H+ + NADPH <-> (R)-3-Hydroxytetradecanoyl-[acyl-carrier protein] + NADP+ | cytosol | 2.3.1.86 | WP_036961992.1 or WP_051223942.1 | -
Acyl-[acyl-carrier-protein] synthetase  (n-C8:0) | Acyl carrier protein + ATP + Octanoate (n-C8:0) -> AMP + Octanoyl-ACP (n-C8:0ACP) + Diphosphate | cytosol | 6.2.1. | - | -
3-oxoacyl-[acyl-carrier-protein] synthase (n-C10:0) | H+ + Malonyl-[acyl-carrier protein] + Octanoyl-ACP (n-C8:0ACP) -> 3-Oxodecanoyl-[acyl-carrier protein] + Acyl carrier protein + CO2 | cytosol | 2.3.1.86 | WP_028245497.1 | -
3-oxoacyl-[acyl-carrier-protein] reductase (n-C10:0) | 3-Oxodecanoyl-[acyl-carrier protein] + H+ + NADPH <-> (R)-3-Hydroxydecanoyl-[acyl-carrier protein] + NADP+ | cytosol | 2.3.1.86 | WP_036961992.1 or WP_051223942.1 | -
3-hydroxyacyl-[acyl-carrier-protein] dehydratase (n-C10:0) | (R)-3-Hydroxydecanoyl-[acyl-carrier protein] -> H2O + Trans-Dec-2-enoyl-[acyl-carrier protein] | cytosol | 4.2.1.59 | - | -
Enoyl-[acyl-carrier-protein] reductase (NADH) (n-C10:0) | H+ + NADH + Trans-Dec-2-enoyl-[acyl-carrier protein] -> Decanoyl-ACP (n-C10:0ACP) + NAD+ | cytosol | 2.3.1.- | - | -
3-oxoacyl-[acyl-carrier-protein] synthase (n-C12:0) | Decanoyl-ACP (n-C10:0ACP) + H+ + Malonyl-[acyl-carrier protein] -> 3-Oxododecanoyl-[acyl-carrier protein] + Acyl carrier protein + CO2 | cytosol | 2.3.1.86 | WP_028245497.1 | -
3-oxoacyl-[acyl-carrier-protein] reductase (n-C12:0) | 3-Oxododecanoyl-[acyl-carrier protein] + H+ + NADPH <-> (R)-3-Hydroxydodecanoyl-[acyl-carrier protein] + NADP+ | cytosol | 2.3.1.86 | WP_036961992.1 or WP_051223942.1 | -
Trans-2-decenoyl-ACP isomerase | Trans-Dec-2-enoyl-[acyl-carrier protein] <-> Cis-dec-3-enoyl-[acyl-carrier protein] (n-C10:1) | cytosol | - | - | -
3-oxoacyl-[acyl-carrier-protein] synthase (n-C12:1) | Cis-dec-3-enoyl-[acyl-carrier protein] (n-C10:1) + H+ + Malonyl-[acyl-carrier protein] -> 3-oxo-cis-dodec-5-enoyl-[acyl-carrier protein] + Acyl carrier protein + CO2 | cytosol | 2.3.1.41 | WP_028245497.1 | -
3-oxoacyl-[acyl-carrier-protein] reductase (n-C12:1) | 3-oxo-cis-dodec-5-enoyl-[acyl-carrier protein] + H+ + NADPH -> (R)-3-hydroxy-cis-dodec-5-enoyl-[acyl-carrier protein] + NADP+ | cytosol | 1.1.1.100 | WP_036961992.1 or WP_051223942.1 | -
3-hydroxyacyl-[acyl-carrier-protein] dehydratase (n-C12:1) | (R)-3-hydroxy-cis-dodec-5-enoyl-[acyl-carrier protein] -> H2O + Trans-3-cis-5-dodecenoyl-[acyl-carrier protein] | cytosol | 4.2.1.61 | - | -
Enoyl-[acyl-carrier-protein] reductase (NADH) (n-C12:1) | H+ + NADH + Trans-3-cis-5-dodecenoyl-[acyl-carrier protein] -> Cis-dodec-5-enoyl-[acyl-carrier protein] (n-C12:1) + NAD+ | cytosol | 1.3.1.9 | - | -
3-oxoacyl-[acyl-carrier-protein] synthase (n-C14:1) | Cis-dodec-5-enoyl-[acyl-carrier protein] (n-C12:1) + H+ + Malonyl-[acyl-carrier protein] -> 3-oxo-cis-myristol-7-eoyl-[acyl-carrier protein] + Acyl carrier protein + CO2 | cytosol | 2.3.1.41 | WP_028245497.1 | -
3-oxoacyl-[acyl-carrier-protein] reductase (n-C14:1) | 3-oxo-cis-myristol-7-eoyl-[acyl-carrier protein] + H+ + NADPH -> (R)-3-hydroxy-cis-myristol-7-eoyl-[acyl-carrier protein] + NADP+ | cytosol | 1.1.1.100 | WP_036961992.1 or WP_051223942.1 | -
3-hydroxyacyl-[acyl-carrier-protein] dehydratase (n-C14:1) | (R)-3-hydroxy-cis-myristol-7-eoyl-[acyl-carrier protein] -> H2O + Trans-3-cis-7-myristoleoyl-[acyl-carrier protein] | cytosol | 4.2.1.61 | - | -
Enoyl-[acyl-carrier-protein] reductase (NADH) (n-C14:1) | H+ + NADH + Trans-3-cis-7-myristoleoyl-[acyl-carrier protein] -> NAD+ + Cis-tetradec-7-enoyl-[acyl-carrier protein] (n-C14:1) | cytosol | 1.3.1.9 | - | -
3-oxoacyl-[acyl-carrier-protein] synthase (n-C16:1) | H+ + Malonyl-[acyl-carrier protein] + Cis-tetradec-7-enoyl-[acyl-carrier protein] (n-C14:1) -> 3-oxo-cis-palm-9-eoyl-[acyl-carrier protein] + Acyl carrier protein + CO2 | cytosol | 2.3.1.41 | WP_028245497.1 | -
3-oxoacyl-[acyl-carrier-protein] reductase (n-C16:1) | 3-oxo-cis-palm-9-eoyl-[acyl-carrier protein] + H+ + NADPH -> (R)-3-hydroxy-cis-palm-9-eoyl-[acyl-carrier protein] + NADP+ | cytosol | 1.1.1.100 | WP_036961992.1 or WP_051223942.1 | -
3-hydroxyacyl-[acyl-carrier-protein] dehydratase (n-C16:1) | (R)-3-hydroxy-cis-palm-9-eoyl-[acyl-carrier protein] -> H2O + Trans-3-cis-9-palmitoleoyl-[acyl-carrier protein] | cytosol | 4.2.1.61 | - | -
Enoyl-[acyl-carrier-protein] reductase (NADPH) (n-C16:1) | H+ + NADPH + Trans-3-cis-9-palmitoleoyl-[acyl-carrier protein] -> Cis-hexadec-9-enoyl-[acyl-carrier protein] (n-C16:1) + NADP+ | cytosol | 1.3.1.10 | - | -
3-oxoacyl-[acyl-carrier-protein] synthase (n-C18:1) | H+ + Cis-hexadec-9-enoyl-[acyl-carrier protein] (n-C16:1) + Malonyl-[acyl-carrier protein] -> 3-oxo-cis-vacc-11-enoyl-[acyl-carrier protein] + Acyl carrier protein + CO2 | cytosol | 2.3.1.179 | WP_028245497.1 | -
3-oxoacyl-[acyl-carrier-protein] reductase (n-C18:1) | 3-oxo-cis-vacc-11-enoyl-[acyl-carrier protein] + H+ + NADPH -> (R)-3-hydroxy-cis-vacc-11-enoyl-[acyl-carrier protein] + NADP+ | cytosol | 1.1.1.100 | WP_036961992.1 or WP_051223942.1 | -
3-hydroxyacyl-[acyl-carrier-protein] dehydratase (n-C18:1) | (R)-3-hydroxy-cis-vacc-11-enoyl-[acyl-carrier protein] -> H2O + Trans-3-cis-11-vacceoyl-[acyl-carrier protein] | cytosol | 4.2.1.61 | - | -
Enoyl-[acyl-carrier-protein] reductase (NADH) (n-C18:1) | H+ + NADH + Trans-3-cis-11-vacceoyl-[acyl-carrier protein] -> NAD+ + Cis-octadec-11-enoyl-[acyl-carrier protein] (n-C18:1) | cytosol | 1.3.1.9 | - | -
D-alanine-D-alanine ligase (reversible) | 2 D-Alanine + ATP <-> ADP + D-Alanyl-D-alanine + H+ + Phosphate | cytosol | 6.3.2.4 | WP_028245073.1 or WP_028245628.1 | -
UDP-N-acetylmuramoyl-L-alanyl-D-glutamyl-meso-2,6-diaminopimeloyl-D-alanyl-D-alanine synthetase | D-Alanyl-D-alanine + ATP + UDP-N-acetylmuramoyl-L-alanyl-D-gamma-glutamyl-meso-2,6-diaminopimelate -> ADP + H+ + Phosphate + UDP-N-acetylmuramoyl-L-alanyl-D-glutamyl-meso-2,6-diaminopimeloyl-D-alanyl-D-alanine | cytosol | 6.3.2.10 | WP_028244632.1 | -
Phospho-N-acetylmuramoyl-pentapeptide-transferase (meso-2,6-diaminopimelate) | Undecaprenyl phosphate + UDP-N-acetylmuramoyl-L-alanyl-D-glutamyl-meso-2,6-diaminopimeloyl-D-alanyl-D-alanine -> Undecaprenyl-diphospho-N-acetylmuramoyl-L-alanyl-D-glutamyl-meso-2,6-diaminopimeloyl-D-alanyl-D-alanine + UMP | cytosol | 2.7.8.13 | WP_028244631.1 | -
UDP-N-acetylglucosamine-N-acetylmuramyl-(pentapeptide)pyrophosphoryl-undecaprenol N-acetylglucosamine transferase | UDP-N-acetyl-D-glucosamine + Undecaprenyl-diphospho-N-acetylmuramoyl-L-alanyl-D-glutamyl-meso-2,6-diaminopimeloyl-D-alanyl-D-alanine -> H+ + Undecaprenyl-diphospho-N-acetylmuramoyl-(N-acetylglucosamine)-L-ala-D-glu-meso-2,6-diaminopimeloyl-D-ala-D-ala + UDP | cytosol | 2.4.1.227 | WP_028244629.1 | -
Fatty-acid-CoA ligase (decanoate transport via vectoral Co-A coupling) | ATP [cytosol] + CoA [cytosol] + Decanoate (n-C10:0) [periplasm] + H+ [periplasm] -> AMP [cytosol] + Decanoyl-CoA (n-C10:0CoA) [cytosol] + H+ [cytosol] + Diphosphate [cytosol] | several | - | WP_028244741.1 or WP_028244926.1 | -
Fatty-acid-CoA thioesterase (decanoate) | Decanoyl-CoA (n-C10:0CoA) + H2O -> CoA + Decanoate (n-C10:0) + H+ | cytosol | 3.1.2.2 | WP_084627010.1 | -
Fatty-acid-CoA ligase (dodecanoate transport via vectoral Co-A coupling) | ATP [cytosol] + CoA [cytosol] + Dodecanoate (n-C12:0) [periplasm] + H+ [periplasm] -> AMP [cytosol] + Dodecanoyl-CoA (n-C12:0CoA) [cytosol] + H+ [cytosol] + Diphosphate [cytosol] | several | - | WP_028244741.1 or WP_028244926.1 | -
Fatty-acid-CoA thioesterase (dodecanoate) | Dodecanoyl-CoA (n-C12:0CoA) + H2O -> CoA + Dodecanoate (n-C12:0) + H+ | cytosol | 3.1.2.2 | WP_084627010.1 | -
Fatty-acid-CoA ligase (tetradecanoate transport via vectoral Co-A coupling) | ATP [cytosol] + CoA [cytosol] + H+ [periplasm] + Tetradecanoate (n-C14:0) [periplasm] -> AMP [cytosol] + H+ [cytosol] + Diphosphate [cytosol] + Tetradecanoyl-CoA (n-C14:0CoA) [cytosol] | several | - | WP_028244741.1 or WP_028244926.1 | -
Fatty-acid-CoA thioesterase (tetradecanoate) | H2O + Tetradecanoyl-CoA (n-C14:0CoA) -> CoA + H+ + Tetradecanoate (n-C14:0) | cytosol | 3.1.2.2 | WP_036960679.1 or WP_084627010.1 | -
Fatty-acid-CoA ligase (tetradecenoate transport via vectoral Co-A coupling) | ATP [cytosol] + CoA [cytosol] + H+ [periplasm] + Tetradecenoate (n-C14:1) [periplasm] -> AMP [cytosol] + H+ [cytosol] + Diphosphate [cytosol] + Tetradecenoyl-CoA (n-C14:1CoA) [cytosol] | several | - | WP_028244926.1 | -
Fatty-acid-CoA thioesterase (tetradecenoate) | H2O + Tetradecenoyl-CoA (n-C14:1CoA) -> CoA + H+ + Tetradecenoate (n-C14:1) | cytosol | - | WP_084627010.1 | -
Fatty-acid-CoA ligase (hexadecanoate transport via vectoral Co-A coupling) | ATP [cytosol] + CoA [cytosol] + H+ [periplasm] + Hexadecanoate (n-C16:0) [periplasm] -> AMP [cytosol] + H+ [cytosol] + Palmitoyl-CoA (n-C16:0CoA) [cytosol] + Diphosphate [cytosol] | several | - | WP_028244741.1 or WP_028244926.1 | -
Fatty-acid-CoA thioesterase (hexadecanoate) | H2O + Palmitoyl-CoA (n-C16:0CoA) -> CoA + H+ + Hexadecanoate (n-C16:0) | cytosol | 3.1.2.22 | WP_036960679.1 or WP_084627010.1 | -
Fatty-acid-CoA ligase (hexadecenoate transport via vectoral Co-A coupling) | ATP [cytosol] + CoA [cytosol] + H+ [periplasm] + Hexadecenoate (n-C16:1) [periplasm] -> AMP [cytosol] + H+ [cytosol] + Hexadecenoyl-CoA (n-C16:1CoA) [cytosol] + Diphosphate [cytosol] | several | - | WP_028244926.1 | -
Fatty-acid-CoA thioesterase (hexadecenoate) | H2O + Hexadecenoyl-CoA (n-C16:1CoA) -> CoA + H+ + Hexadecenoate (n-C16:1) | cytosol | - | WP_036960679.1 or WP_084627010.1 | -
Fatty-acid-CoA ligase (octadecanoate transport via vectoral Co-A coupling) | ATP [cytosol] + CoA [cytosol] + H+ [periplasm] + Octadecanoate (n-C18:0) [periplasm] -> AMP [cytosol] + H+ [cytosol] + Diphosphate [cytosol] + Stearoyl-CoA (n-C18:0CoA) [cytosol] | several | - | WP_028244926.1 | -
Fatty-acid-CoA thioesterase (octadecanoate) | H2O + Stearoyl-CoA (n-C18:0CoA) -> CoA + H+ + Octadecanoate (n-C18:0) | cytosol | 3.1.2.2 | WP_084627010.1 | -
Fatty-acid-CoA ligase (octadecenoate transport via vectoral Co-A coupling) | ATP [cytosol] + CoA [cytosol] + H+ [periplasm] + Octadecenoate (n-C18:1) [periplasm] -> AMP [cytosol] + H+ [cytosol] + Octadecenoyl-CoA (n-C18:1CoA) [cytosol] + Diphosphate [cytosol] | several | - | WP_028244926.1 | -
Fatty-acid-CoA thioesterase (octadecenoate) | H2O + Octadecenoyl-CoA (n-C18:1CoA) -> CoA + H+ + Octadecenoate (n-C18:1) | cytosol | - | WP_084627010.1 | -
Fatty-acid-CoA ligase (hexanoate transport via vectoral Co-A coupling) | ATP [cytosol] + CoA [cytosol] + H+ [periplasm] + Hexanoate (n-C6:0) [periplasm] -> AMP [cytosol] + H+ [cytosol] + Hexanoyl-CoA (n-C6:0CoA) [cytosol] + Diphosphate [cytosol] | several | - | WP_028244741.1 or WP_028244926.1 | -
Fatty-acid-CoA thioesterase (hexanoate) | H2O + Hexanoyl-CoA (n-C6:0CoA) -> CoA + H+ + Hexanoate (n-C6:0) | cytosol | - | WP_084627010.1 | -
Fatty-acid-CoA ligase (octanoate transport via vectoral Co-A coupling) | ATP [cytosol] + CoA [cytosol] + H+ [periplasm] + Octanoate (n-C8:0) [periplasm] -> AMP [cytosol] + H+ [cytosol] + Octanoyl-CoA (n-C8:0CoA) [cytosol] + Diphosphate [cytosol] | several | - | WP_028244741.1 or WP_028244926.1 | -
Fatty-acid-CoA thioesterase (octanoate) | H2O + Octanoyl-CoA (n-C8:0CoA) -> CoA + H+ + Octanoate (n-C8:0) | cytosol | - | WP_084627010.1 | -
Glucosamine-1-phosphate N-acetyltransferase | Acetyl-CoA + D-Glucosamine 1-phosphate -> N-Acetyl-D-glucosamine 1-phosphate + CoA + H+ | cytosol | 2.3.1.157 | WP_028245357.1 | -
UDP-N-acetylglucosamine diphosphorylase | N-Acetyl-D-glucosamine 1-phosphate + H+ + UTP -> Diphosphate + UDP-N-acetyl-D-glucosamine | cytosol | 2.7.7.23 | WP_028245357.1 | -
UDP-N-acetylglucosamine 1-carboxyvinyltransferase | Phosphoenolpyruvate + UDP-N-acetyl-D-glucosamine -> Phosphate + UDP-N-acetyl-3-O-(1-carboxyvinyl)-D-glucosamine | cytosol | 2.5.1.7 | WP_051224639.1 | -
UDP-N-acetylenolpyruvoylglucosamine reductase | H+ + NADPH + UDP-N-acetyl-3-O-(1-carboxyvinyl)-D-glucosamine -> NADP+ + UDP-N-acetylmuramate | cytosol | 1.3.1.98 | WP_028245251.1 | -
UDP-N-acetylmuramoyl-L-alanine synthetase | L-Alanine + ATP + UDP-N-acetylmuramate -> ADP + H+ + Phosphate + UDP-N-acetylmuramoyl-L-alanine | cytosol | 6.3.2.8 | WP_051223998.1 | -
UDP-N-acetylmuramoyl-L-alanyl-D-glutamate synthetase | ATP + D-Glutamate + UDP-N-acetylmuramoyl-L-alanine -> ADP + H+ + Phosphate + UDP-N-acetylmuramoyl-L-alanyl-D-glutamate | cytosol | 6.3.2.9 | WP_028244630.1 | -
UDP-N-acetylmuramoyl-L-alanyl-D-glutamyl-meso-2,6-diaminopimelate synthetase | Meso-2,6-Diaminoheptanedioate + ATP + UDP-N-acetylmuramoyl-L-alanyl-D-glutamate -> ADP + H+ + Phosphate + UDP-N-acetylmuramoyl-L-alanyl-D-gamma-glutamyl-meso-2,6-diaminopimelate | cytosol | 6.3.2.13 | WP_036960340.1 or WP_051224001.1 | -
Alpha-D-glucose cytidylyltransferase | CTP + D-Glucose 1-phosphate + H+ <-> Diphosphate + CDP-glucose | cytosol | 2.7.7.33 | - | -
CDP glucose 4 6 dehydratase | CDP-glucose -> H2O + CDP-4-dehydro-6-deoxy-D-glucose | cytosol | 4.2.1.45 | - | -
CDP 4 dehydro 6 deoxyglucose reductase | H+ + NADH + CDP-4-dehydro-6-deoxy-D-glucose -> H2O + NAD+ + CDP-4-dehydro-3-6-dideoxy-D-glucose | cytosol | - | - | -
CDP abequose synthase | H+ + NADH + CDP-4-dehydro-3-6-dideoxy-D-glucose -> NAD+ + CDP-abequose | cytosol | - | - | -
Glucose-1-phosphate thymidylyltransferase | DTTP + D-Glucose 1-phosphate + H+ -> DTDPglucose + Diphosphate | cytosol | 2.7.7.24 | WP_028245699.1 or WP_036961975.1 | -
DTDPglucose 4,6-dehydratase | DTDPglucose -> DTDP-4-dehydro-6-deoxy-D-glucose + H2O | cytosol | 4.2.1.46 | WP_028245700.1 or WP_084627096.1 | -
DTDP-4-dehydrorhamnose 3,5-epimerase | DTDP-4-dehydro-6-deoxy-D-glucose -> DTDP-4-dehydro-6-deoxy-L-mannose | cytosol | 5.1.3.13 | - | -
UTP-glucose-1-phosphate uridylyltransferase (irreversible) | D-Glucose 1-phosphate + H+ + UTP -> Diphosphate + UDPglucose | cytosol | 2.7.7.9 | WP_051224739.1 | -
Glutamine-fructose-6-phosphate transaminase | D-Fructose 6-phosphate + L-Glutamine -> D-Glucosamine 6-phosphate + L-Glutamate | cytosol | 2.6.1.16 | WP_028245977.1 | -
Glutamate racemase | D-Glutamate <-> L-Glutamate | cytosol | 5.1.1.3 | WP_051224963.1 or WP_084626946.1 | -
Mannose-1-phosphate guanylyltransferase (GDP) | GDP + H+ + D-Mannose 1-phosphate -> GDP-D-mannose + Phosphate | cytosol | 2.7.7.22 | WP_028244810.1 | -
Myo-inositol 1-phosphatase | H2O + 1D-myo-Inositol 1-phosphate -> Myo-Inositol + Phosphate | cytosol | 3.1.3.25 | - | -
Murein polymerizing transglycosylase | 2 Undecaprenyl-diphospho-N-acetylmuramoyl-(N-acetylglucosamine)-L-ala-D-glu-meso-2,6-diaminopimeloyl-D-ala-D-ala -> 2 H+ + Two linked disacharide pentapeptide murein units (uncrosslinked, middle of chain) + 2 Undecaprenyl diphosphate | extracellular space | - | WP_051224705.1 | -
Murein crosslinking transpeptidase 1A:(A2pm->D-ala) (periplasm) | Two linked disacharide pentapeptide murein units (uncrosslinked, middle of chain) -> D-Alanine + Two disacharide linked murein units, pentapeptide crosslinked tetrapeptide (A2pm->D-ala) (middle of chain) | extracellular space | - | WP_051224705.1 | -
Murein crosslinking transpeptidase 1B:(A2pm->A2pm) (periplasm) | Two linked disacharide pentapeptide murein units (uncrosslinked, middle of chain) -> D-Alanyl-D-alanine + Two disacharide linked murein units, pentapeptide corsslinked tripeptide (A2pm->A2pm) (middle of chain) | extracellular space | - | WP_051224705.1 | -
Murein polymerizing transglycosylase 2 (three linked units) | Two linked disacharide pentapeptide murein units (uncrosslinked, middle of chain) + Undecaprenyl-diphospho-N-acetylmuramoyl-(N-acetylglucosamine)-L-ala-D-glu-meso-2,6-diaminopimeloyl-D-ala-D-ala -> H+ + Three linked disacharide pentapeptide murein units (uncrosslinked, middle of chain) + Undecaprenyl diphosphate | extracellular space | - | WP_051224705.1 | -
Murein crosslinking transpeptidase 1A:(A2pm->D-ala) (periplasm) | Three linked disacharide pentapeptide murein units (uncrosslinked, middle of chain) -> 2 D-Alanine + Three disacharide linked murein units (pentapeptide crosslinked tetrapeptide (A2pm->D-ala) tetrapeptide corsslinked tetrapeptide (A2pm->D-ala)) (middle of chain) | extracellular space | - | WP_051224705.1 | -
O-antigen Acetyl-Transferase | Acetyl-CoA + Undecaprenyl diphosphate galactose-rhamnose-mannose-abequose -> CoA + Undecaprenyl diphosphate galactose-rhamnose-mannose-abequose-acetyl | cytosol | - | - | -
Undecaprenyl-diphosphatase | H2O + Undecaprenyl diphosphate -> H+ + Phosphate + Undecaprenyl phosphate | cytosol | - | WP_028244485.1 | -

Genes: WP_036961992.1, WP_051223942.1, WP_028245497.1, WP_028245073.1, WP_028245628.1, WP_084627010.1, WP_036960679.1, WP_028244741.1, WP_028244926.1, WP_028245357.1, WP_028245699.1, WP_036961975.1, WP_051224739.1, WP_028245977.1, WP_051224963.1, WP_084626946.1, WP_028244810.1, WP_051224705.1, WP_028244631.1, WP_028245700.1, WP_084627096.1, WP_036960340.1, WP_051224001.1, WP_051224639.1, WP_028244629.1, WP_028244630.1, WP_051223998.1, WP_028245251.1, WP_028244485.1, WP_028244632.1